Vesicle trafficking > post-Golgi trafficking > vesicle tethering > RAB-GTPase membrane association
Ceratophyllum demersum, MapMan bin assignment (PLAZA 5.0)

Identifier: 22.3.4.4
Parent bin: Vesicle trafficking > post-Golgi trafficking > vesicle tethering
Child terms with annotated genes: Vesicle trafficking > post-Golgi trafficking > vesicle tethering > RAB-GTPase membrane association > RAB-GTPase geranylgeranyltransferase (RGT) complex (6); Vesicle trafficking > post-Golgi trafficking > vesicle tethering > RAB-GTPase membrane association > RAB-GTPase GDP-dissociation inhibitor (RAB-GDI) (5); Vesicle trafficking > post-Golgi trafficking > vesicle tethering > RAB-GTPase membrane association > RAB-GDI displacement factor (GDF) activities (14)

Vesicle trafficking > post-Golgi trafficking > vesicle tethering > RAB-GTPase membrane association > RAB-GTPase geranylgeranyltransferase (RGT) complex (6):
- CDE01G0832
- CDE02G0915
- CDE02G2566
- CDE05G0639
- CDE06G1258
- CDE08G1303

Vesicle trafficking > post-Golgi trafficking > vesicle tethering > RAB-GTPase membrane association > RAB-GTPase GDP-dissociation inhibitor (RAB-GDI) (5):
- CDE02G0267
- CDE04G0421
- CDE04G3482
- CDE07G1518
- CDE09G0595

Vesicle trafficking > post-Golgi trafficking > vesicle tethering > RAB-GTPase membrane association > RAB-GDI displacement factor (GDF) activities (14):
- CDE04G3116
- CDE03G0383
- CDE04G0043
- CDE06G0751
- CDE02G0903
- CDE07G1665
- CDE04G0958
- CDE03G0039
- CDE05G3097
- CDE07G2072
- CDE05G1939
- CDE07G1549
- CDE06G0960
- CDE06G1639
